Organism: Streptomyces hoynatensis. Proteins placed by automatic annotation (unreviewed entries).

Sub-pathway: CDP-diacylglycerol from sn-glycerol 3-phosphate
Step 3 of 3: phosphatidate cytidylyltransferase (EC 2.7.7.41). Genes: D7294_23365 (A0A3A9YRU9)
  a 1,2-diacyl-sn-glycero-3-phosphate + CTP + H(+) = a CDP-1,2-diacyl-sn-glycerol + diphosphate [RHEA:16229]

Pathway: CDP-diacylglycerol biosynthesis (phospholipid metabolism) in Streptomyces hoynatensis.
